UMP biosynthesis via de novo pathway in Halomonas heilongjiangensis

Class: Pyrimidine metabolism. Proteins placed by automatic annotation (unreviewed entries).

Sub-pathway: (S)-dihydroorotate from bicarbonate
Step 1 of 3: carbamoyl-phosphate synthase (glutamine-hydrolyzing) (EC 6.3.5.5); glutaminase (EC 3.5.1.2). Genes: carA (C1H66_17970, A0A2N7THS6)
  hydrogencarbonate + L-glutamine + 2 ATP + H2O = carbamoyl phosphate + L-glutamate + 2 ADP + phosphate + 2 H(+) [RHEA:18633]
  L-glutamine + H2O = L-glutamate + NH4(+) [RHEA:15889]
Step 1 of 3: carbamoyl-phosphate synthase (glutamine-hydrolyzing) (EC 6.3.5.5); carbamoyl-phosphate synthase (ammonia) (EC 6.3.4.16). Genes: carB (C1H66_17975, A0A2N7THS3)
  hydrogencarbonate + L-glutamine + 2 ATP + H2O = carbamoyl phosphate + L-glutamate + 2 ADP + phosphate + 2 H(+) [RHEA:18633]
  hydrogencarbonate + NH4(+) + 2 ATP = carbamoyl phosphate + 2 ADP + phosphate + 2 H(+) [RHEA:18029]
Step 2 of 3: aspartate carbamoyltransferase (EC 2.1.3.2). Genes: C1H66_09825 (A0A2N7TNF4)
  carbamoyl phosphate + L-aspartate = N-carbamoyl-L-aspartate + phosphate + H(+) [RHEA:20013]
Step 3 of 3: dihydroorotase (EC 3.5.2.3). Genes: pyrC (C1H66_11185, A0A2N7TMI0)
  (S)-dihydroorotate + H2O = N-carbamoyl-L-aspartate + H(+) [RHEA:24296]

Sub-pathway: orotate from (S)-dihydroorotate (quinone route)
Step 1 of 1: dihydroorotate dehydrogenase (quinone) (EC 1.3.5.2). Genes: pyrD (C1H66_08880, A0A2N7TNX1)
  (S)-dihydroorotate + a quinone = orotate + a quinol [RHEA:30187]

Sub-pathway: UMP from orotate
Step 1 of 2: orotate phosphoribosyltransferase (EC 2.4.2.10). Genes: pyrE (C1H66_03895, A0A2N7TSS7)
  orotidine 5'-phosphate + diphosphate = orotate + 5-phospho-alpha-D-ribose 1-diphosphate [RHEA:10380]
Step 2 of 2: orotidine-5'-phosphate decarboxylase (EC 4.1.1.23). Genes: pyrF (C1H66_18450, A0A2N7THI1)
  orotidine 5'-phosphate + H(+) = UMP + CO2 [RHEA:11596]

Not placed at a step:
Other members. Genes: C1H66_13190 (A0A2N7TKX4)
